Organism: Acerihabitans arboris. Proteins placed by automatic annotation (unreviewed entries).

Sub-pathway: D-xylulose 5-phosphate from L-arabinose (bacterial route)
Step 1 of 3: L-arabinose isomerase (EC 5.3.1.4). Genes: araA (GRH90_10195, A0A845SPL0)
  beta-L-arabinopyranose = L-ribulose [RHEA:14821]
Step 2 of 3: ribulokinase (EC 2.7.1.16). Genes: araB (GRH90_10200, A0A845SJC7)
  L-ribulose + ATP = L-ribulose 5-phosphate + ADP + H(+) [RHEA:22072]
  D-ribulose + ATP = D-ribulose 5-phosphate + ADP + H(+) [RHEA:17601]

Pathway: L-arabinose degradation via L-ribulose (carbohydrate degradation) in Acerihabitans arboris.
